Nitrogen metabolism in Acinetobacter pittii WC 136
Subsystem of AGORA2 Acinetobacter pittii WC 136, a genome-scale metabolic model of Acinetobacter pittii WC 136, version 2.01. It holds 5 reactions and 3 genes.

1. nitric oxide dioxygenase (NODOx), EC 1.14.12.17
   NADH + 2 Nitric oxide + 2 O2 -> H+ + NAD+ + 2 Nitrate  (cytosol)
   Genes: 903916.3.1537_87.peg

2. nitrate reductase NADH (NTRARx), EC 1.7.1.1
   H+ + NADH + Nitrate -> H2O + NAD+ + Nitrite  (cytosol)
   Genes: 903916.3.1055_34.peg

3. nitrate reductase NADPH (NTRARy), EC 1.7.1.3
   H+ + NADPH + Nitrate -> H2O + NADP+ + Nitrite  (cytosol)
   Genes: 903916.3.1055_34.peg

4. nitric oxide dioxygenase (NODOy), EC 1.14.12.17
   NADPH + 2 Nitric oxide + 2 O2 -> H+ + NADP+ + 2 Nitrate  (cytosol)
   Genes: 903916.3.1537_87.peg

5. Ureidoglycolate hydrolase (UGLYCH), EC 3.5.3.19
   H2O + 2 H+ + (-)-Ureidoglycolate -> CO2 + glyoxylate + 2 Ammonium  (cytosol)
   Genes: Acinetobacter_pittii_WC_136__.RAST.CDS.3876